Alanine and aspartate metabolism in Streptococcus intermedius ATCC 27335
Subsystem of AGORA2 Streptococcus intermedius ATCC 27335, a genome-scale metabolic model of Streptococcus intermedius ATCC 27335, version 2.01. It holds 7 reactions and 7 genes.

1. L-alanine dehydrogenase, EC 1.4.1.1
   L-alanine + H2O + NAD+ → H+ + NADH + Ammonium + Pyruvate  (cytosol)
   Genes: 1316583.3.1175.peg

2. Alanine Racemase, EC 5.1.1.1
   L-alanine ⇌ D-alanine  (cytosol)
   Genes: 1316583.3.1828.peg
   Rhea 20252; KEGG R00401; MetaNetX MNXR95693

3. D-alanine--D-alanine ligase (EC 6.3.2.4)
   2 D-alanine + ATP → ADP + D-Alanyl-D-alanine + H+ + phosphate  (cytosol)
   MetaNetX MNXR614

4. Argininosuccinate Lyase, EC 4.3.2.1
   N(omega)-(L-Arginino)succinate ⇌ L-arginine + Fumarate  (cytosol)
   Genes: 1316583.3.567_25.peg
   Rhea 24023; KEGG R01086; MetaNetX MNXR95948

5. N-Acetyl-L-Aspartate Amidohydrolase, EC 3.5.1.15
   N-acetyl-L-aspartate(2-) + H2O → Acetate + L-aspartate  (cytosol)
   Genes: HMPREF1654_RS09155 or WP_003076176.1
   MetaNetX MNXR101806

6. Aspartate Transaminase, EC 2.6.1.1
   2-Oxoglutarate + L-aspartate ⇌ L-glutamate + Oxaloacetate  (cytosol)
   Genes: 1316583.3.1310.peg
   Rhea 21827; KEGG R00355; MetaNetX MNXR96079

7. L-Asparagine Amidohydrolase / Cyanoamino Acid Metabolism / Nitrogen Metabolism Ec:3.5.1.1 Ec:3.5.1.38
   L-asparagine + H2O → L-aspartate + Ammonium  (cytosol)
   Genes: 1316583.3.1826_15.peg
   MetaNetX MNXR81754

Genes: 1316583.3.1175.peg, 1316583.3.1828.peg, 1316583.3.567_25.peg, 1316583.3.1310.peg, HMPREF1654_RS09155, WP_003076176.1, 1316583.3.1826_15.peg